Organism: Solemya pervernicosa gill symbiont. Proteins placed by automatic annotation (unreviewed entries).

Sub-pathway: dUMP from dCTP (dUTP route)
Step 1 of 2: dCTP deaminase (EC 3.5.4.13). Genes: dcd (BOW53_03825, A0A1T2L8G9)
  dCTP + H2O + H(+) = dUTP + NH4(+) [RHEA:22680]
Step 2 of 2: dUTP diphosphatase (EC 3.6.1.23). Genes: dut (BOW53_09875, A0A1T2L491)
  dUTP + H2O = dUMP + diphosphate + H(+) [RHEA:10248]

Pathway: dUMP biosynthesis (pyrimidine metabolism) in Solemya pervernicosa gill symbiont.
